Fatty acid synthesis in Pseudomonas mendocina NEB698 (part 1 of 2)
Subsystem of AGORA2 Pseudomonas mendocina NEB698, a genome-scale metabolic model of Pseudomonas mendocina NEB698, version 2.01. It holds 150 reactions and 36 genes.
Reactions are grouped by the subsystem they have in other AGORA2 strains.

1. 2-methylpropionyl-ACPmalonyl-[acyl-carrier-protein] C-acyltransferase (decarboxylating), EC 2.3.1.41
   2-methylpropionyl-ACP,isobutyryl-ACP + H+ + Malonyl-[acyl-carrier protein] → 4-methyl-3-oxo-pentanoyl-ACP + acyl carrier protein + CO2  (cytoplasm)
   Genes: (C7A17_RS08010 or C7A17_RS01420) and C7A17_RS01780

2. 4-methyl-3-oxo-pentanoyl-ACPNADP+ oxidoreductase, EC 1.1.1.100
   4-methyl-3-oxo-pentanoyl-ACP + H+ + NADPH ⇌ 4-methyl-3-hydroxy-pentanoyl-ACP + NADP+  (cytoplasm)
   Genes: C7A17_RS24535 or C7A17_RS01430 or C7A17_RS16555 or C7A17_RS19715 or C7A17_RS25530 or C7A17_RS14720 or C7A17_RS15030 or C7A17_RS02670

3. acyl-[acyl-carrier-protein] synthetase  (n-C12:0), EC 6.2.1.20
   acyl carrier protein + ATP + laurate → AMP + Dodecanoyl-ACP (n-C12:0ACP) + Diphosphate  (cytoplasm)

4. 3-oxoacyl-[acyl-carrier-protein] synthase (n-C14:0), EC 2.3.1.41
   Dodecanoyl-ACP (n-C12:0ACP) + H+ + Malonyl-[acyl-carrier protein] → 3-Oxotetradecanoyl-[acyl-carrier protein] + acyl carrier protein + CO2  (cytoplasm)
   Genes: ((C7A17_RS08010 or C7A17_RS01420) and C7A17_RS01780) or C7A17_RS22720

5. 3-oxoacyl-[acyl-carrier-protein] reductase (n-C14:0), EC 1.1.1.100
   3-Oxotetradecanoyl-[acyl-carrier protein] + H+ + NADPH ⇌ (R)-3-Hydroxytetradecanoyl-[acyl-carrier protein] + NADP+  (cytoplasm)
   Genes: C7A17_RS24535 or C7A17_RS01430 or C7A17_RS16555 or C7A17_RS19715 or C7A17_RS14720 or C7A17_RS25530 or C7A17_RS02670 or C7A17_RS15030

6. 3-methylbutanoyl-ACPmalonyl-[acyl-carrier-protein] C-acyltransferase (decarboxylating), EC 2.3.1.41
   3-methylbutanoyl-ACP,isovaleryl-ACP + H+ + Malonyl-[acyl-carrier protein] → 5-methyl-3-oxo-hexanoyl-ACP + acyl carrier protein + CO2  (cytoplasm)
   Genes: C7A17_RS01780 and (C7A17_RS01420 or C7A17_RS08010)

7. 5-methyl-3-oxo-hexanoyl-ACPNADP+ oxidoreductase, EC 1.1.1.100
   5-methyl-3-oxo-hexanoyl-ACP + H+ + NADPH ⇌ 5-methyl-3-hydroxy-hexanoyl-ACP + NADP+  (cytoplasm)
   Genes: C7A17_RS16555 or C7A17_RS01430 or C7A17_RS24535 or C7A17_RS19715 or C7A17_RS25530 or C7A17_RS14720 or C7A17_RS15030 or C7A17_RS02670

8. 5-methyl-3-hydroxy-hexanoyl-ACP hydro-lyase, EC 4.2.1.59
   5-methyl-3-hydroxy-hexanoyl-ACP → 5-methyl-trans-hex-2-enoyl-ACP + H2O  (cytoplasm)

9. 5mthex2eACP[c][e]:nad[c]P+ oxidoreductase (A-specific), EC 1.3.1.10
   5-methyl-trans-hex-2-enoyl-ACP + H+ + NADPH → 5-methyl-hexanoyl-ACP + NADP+  (cytoplasm)
   Genes: C7A17_RS03005

10. 5-methyl-hexanoyl-ACPmalonyl-[acyl-carrier-protein] C-acyltransferase (decarboxylating), EC 2.3.1.41
   5-methyl-hexanoyl-ACP + H+ + Malonyl-[acyl-carrier protein] → 7-methyl-3-oxo-octanoyl-ACP + acyl carrier protein + CO2  (cytoplasm)
   Genes: C7A17_RS01780 and (C7A17_RS08010 or C7A17_RS01420)

11. 7-methyl-3-oxo-octanoyl-ACPNADP+ oxidoreductase, EC 1.1.1.100
   7-methyl-3-oxo-octanoyl-ACP + H+ + NADPH ⇌ 7-methyl-3-hydroxy-octanoyl-ACP + NADP+  (cytoplasm)
   Genes: C7A17_RS02670 or C7A17_RS15030 or C7A17_RS25530 or C7A17_RS14720 or C7A17_RS19715 or C7A17_RS24535 or C7A17_RS01430 or C7A17_RS16555

12. 7-methyl-3-hydroxy-octanoyl-ACP hydro-lyase, EC 4.2.1.59
   7-methyl-3-hydroxy-octanoyl-ACP → 7-methyl-trans-oct-2-enoyl-ACP + H2O  (cytoplasm)

13. 7mtoct2eACP[c][e]:nad[c]P+ oxidoreductase (A-specific), EC 1.3.1.10
   7-methyl-trans-oct-2-enoyl-ACP + H+ + NADPH → 7-methyl-octanoyl-ACP + NADP+  (cytoplasm)
   Genes: C7A17_RS03005

14. 7-methyl-octanoyl-ACPmalonyl-[acyl-carrier-protein] C-acyltransferase (decarboxylating), EC 2.3.1.41
   7-methyl-octanoyl-ACP + H+ + Malonyl-[acyl-carrier protein] → 9-methyl-3-oxo-decanoyl-ACP + acyl carrier protein + CO2  (cytoplasm)
   Genes: (C7A17_RS08010 or C7A17_RS01420) and C7A17_RS01780

15. 9-methyl-3-oxo-decanoyl-ACPNADP+ oxidoreductase, EC 1.1.1.100
   9-methyl-3-oxo-decanoyl-ACP + H+ + NADPH ⇌ 9-methyl-3-hydroxy-decanoyl-ACP + NADP+  (cytoplasm)
   Genes: C7A17_RS16555 or C7A17_RS24535 or C7A17_RS01430 or C7A17_RS19715 or C7A17_RS25530 or C7A17_RS14720 or C7A17_RS02670 or C7A17_RS15030

16. 9-methyl-3-hydroxy-decanoyl-ACP hydro-lyase, EC 4.2.1.59
   9-methyl-3-hydroxy-decanoyl-ACP → 9-methyl-trans-dec-2-enoyl-ACP + H2O  (cytoplasm)

17. 9mtdec2eACP[c][e]:nad[c]P+ oxidoreductase (A-specific, EC 1.3.1.10
   9-methyl-trans-dec-2-enoyl-ACP + H+ + NADPH → 9-methyl-decanoyl-ACP + NADP+  (cytoplasm)
   Genes: C7A17_RS03005

18. 9-methyl-decanoyl-ACPmalonyl-[acyl-carrier-protein] C-acyltransferase (decarboxylating), EC 2.3.1.41
   9-methyl-decanoyl-ACP + H+ + Malonyl-[acyl-carrier protein] → 11-methyl-3-oxo-dodecanoyl-ACP + acyl carrier protein + CO2  (cytoplasm)
   Genes: (C7A17_RS01420 or C7A17_RS08010) and C7A17_RS01780

19. 11-methyl-3-oxo-dodecanoyl-ACPNADP+ oxidoreductase, EC 1.1.1.100
   11-methyl-3-oxo-dodecanoyl-ACP + H+ + NADPH ⇌ 11-methyl-3-hydroxy-dodecanoyl-ACP + NADP+  (cytoplasm)
   Genes: C7A17_RS14720 or C7A17_RS25530 or C7A17_RS02670 or C7A17_RS15030 or C7A17_RS01430 or C7A17_RS24535 or C7A17_RS16555 or C7A17_RS19715

20. 11-methyl-3-hydroxy-dodecanoyl-ACP hydro-lyase, EC 4.2.1.59
   11-methyl-3-hydroxy-dodecanoyl-ACP → 11-methyl-trans-dodec-2-enoyl-ACP + H2O  (cytoplasm)

21. 11mtddec2eACP[c][e]:nad[c]P+ oxidoreductase (A-specific), EC 1.3.1.10
   11-methyl-trans-dodec-2-enoyl-ACP + H+ + NADPH → 11-methyl-dodecanoyl-ACP + NADP+  (cytoplasm)
   Genes: C7A17_RS03005

22. 11-methyl-dodecanoyl-ACPmalonyl-[acyl-carrier-protein] C-acyltransferase (decarboxylating), EC 2.3.1.41
   11-methyl-dodecanoyl-ACP + H+ + Malonyl-[acyl-carrier protein] → 13-methyl-3-oxo-tetra-decanoyl-ACP + acyl carrier protein + CO2  (cytoplasm)
   Genes: (C7A17_RS01420 or C7A17_RS08010) and C7A17_RS01780

23. 13-methyl-3-oxo-tetra-decanoyl-ACPNADP+ oxidoreductase, EC 1.1.1.100
   13-methyl-3-oxo-tetra-decanoyl-ACP + H+ + NADPH ⇌ 13-methyl-3-hydroxy-tetra-decanoyl-ACP + NADP+  (cytoplasm)
   Genes: C7A17_RS16555 or C7A17_RS01430 or C7A17_RS24535 or C7A17_RS19715 or C7A17_RS25530 or C7A17_RS14720 or C7A17_RS15030 or C7A17_RS02670

24. 13-methyl-3-hydroxy-tetra-decanoyl-ACP hydro-lyase, EC 4.2.1.59
   13-methyl-3-hydroxy-tetra-decanoyl-ACP → 13-methyl-trans-tetra-dec-2-enoyl-ACP + H2O  (cytoplasm)

25. 13mtmrs2eACP[c][e]:nad[c]P+ oxidoreductase (A-specific), EC 1.3.1.10
   13-methyl-trans-tetra-dec-2-enoyl-ACP + H+ + NADPH → 13-methyl-tetra-decanoyl-ACP + NADP+  (cytoplasm)
   Genes: C7A17_RS03005

26. 13-methyl-tetra-decanoyl-ACPmalonyl-[acyl-carrier-protein] C-acyltransferase (decarboxylating), EC 2.3.1.41
   13-methyl-tetra-decanoyl-ACP + H+ + Malonyl-[acyl-carrier protein] → 15-methyl-3-oxo-hexa-decanoyl-ACP + acyl carrier protein + CO2  (cytoplasm)
   Genes: (C7A17_RS01420 or C7A17_RS08010) and C7A17_RS01780

27. 15-methyl-3-oxo-hexa-decanoyl-ACPNADP+ oxidoreductase, EC 1.1.1.100
   15-methyl-3-oxo-hexa-decanoyl-ACP + H+ + NADPH ⇌ 15-methyl-3-hydroxy-hexa-decanoyl-ACP + NADP+  (cytoplasm)
   Genes: C7A17_RS15030 or C7A17_RS02670 or C7A17_RS25530 or C7A17_RS14720 or C7A17_RS19715 or C7A17_RS16555 or C7A17_RS24535 or C7A17_RS01430

28. 15-methyl-3-hydroxy-hexa-decanoyl-ACP hydro-lyase, EC 4.2.1.59
   15-methyl-3-hydroxy-hexa-decanoyl-ACP → 15-methyl-trans-hexa-dec-2-enoyl-ACP + H2O  (cytoplasm)

29. 15mtpalm2eACP[c][e]:nad[c]P+ oxidoreductase (A-specific), EC 1.3.1.10
   15-methyl-trans-hexa-dec-2-enoyl-ACP + H+ + NADPH → 15-methyl-hexa-decanoyl-ACP + NADP+  (cytoplasm)
   Genes: C7A17_RS03005

30. 15-methyl-trans-hexa-dec-2-enoyl-ACPNAD+ oxidoreductase (A-specific), EC 1.3.1.9
   15-methyl-trans-hexa-dec-2-enoyl-ACP + H+ + NADH → 15-methyl-hexa-decanoyl-ACP + NAD+  (cytoplasm)
   Genes: C7A17_RS24170

31. 13-methyl-trans-tetra-dec-2-enoyl-ACPNAD+ oxidoreductase (A-specific), EC 1.3.1.9
   13-methyl-trans-tetra-dec-2-enoyl-ACP + H+ + NADH → 13-methyl-tetra-decanoyl-ACP + NAD+  (cytoplasm)
   Genes: C7A17_RS24170

32. 11-methyl-trans-dodec-2-enoyl-ACPNAD+ oxidoreductase (A-specific), EC 1.3.1.9
   11-methyl-trans-dodec-2-enoyl-ACP + H+ + NADH → 11-methyl-dodecanoyl-ACP + NAD+  (cytoplasm)
   Genes: C7A17_RS24170

33. 9-methyl-trans-dec-2-enoyl-ACPNAD+ oxidoreductase (A-specific), EC 1.3.1.9
   9-methyl-trans-dec-2-enoyl-ACP + H+ + NADH → 9-methyl-decanoyl-ACP + NAD+  (cytoplasm)
   Genes: C7A17_RS24170

34. 7-methyl-trans-oct-2-enoyl-ACPNAD+ oxidoreductase (A-specific), EC 1.3.1.9
   7-methyl-trans-oct-2-enoyl-ACP + H+ + NADH → 7-methyl-octanoyl-ACP + NAD+  (cytoplasm)
   Genes: C7A17_RS24170

35. 5-methyl-trans-hex-2-enoyl-ACPNAD+ oxidoreductase (A-specific), EC 1.3.1.9
   5-methyl-trans-hex-2-enoyl-ACP + H+ + NADH → 5-methyl-hexanoyl-ACP + NAD+  (cytoplasm)
   Genes: C7A17_RS24170

36. 4-methyl-3-oxo-hexanoyl-ACPmalonyl-[acyl-carrier-protein] C-acyltransferase (decarboxylating), EC 2.3.1.41
   2-methylbutanoyl-ACP,2-methylbutyryl-ACP + H+ + Malonyl-[acyl-carrier protein] → 4-methyl-3-oxo-hexanoyl-ACP + acyl carrier protein + CO2  (cytoplasm)
   Genes: (C7A17_RS08010 or C7A17_RS01420) and C7A17_RS01780

37. 4-methyl-3-oxo-hexanoyl-ACPNADP+ oxidoreductase, EC 1.1.1.100
   4-methyl-3-oxo-hexanoyl-ACP + H+ + NADPH ⇌ 4-methyl-3-hydroxy-hexanoyl-ACP + NADP+  (cytoplasm)
   Genes: C7A17_RS19715 or C7A17_RS16555 or C7A17_RS01430 or C7A17_RS24535 or C7A17_RS15030 or C7A17_RS02670 or C7A17_RS14720 or C7A17_RS25530

38. 4-methyl-3-hydroxy-hexanoyl-ACP hydro-lyase, EC 4.2.1.59
   4-methyl-3-hydroxy-hexanoyl-ACP → 4-methyl-trans-hex-2-enoyl-ACP + H2O  (cytoplasm)

39. 4mthex2eACP[c][e]:nad[c]P+ oxidoreductase (A-specific), EC 1.3.1.10
   4-methyl-trans-hex-2-enoyl-ACP + H+ + NADPH → 4-methyl-hexanoyl-ACP + NADP+  (cytoplasm)
   Genes: C7A17_RS03005

40. 4-methyl-hexanoyl-ACPmalonyl-[acyl-carrier-protein] C-acyltransferase (decarboxylating), EC 2.3.1.41
   4-methyl-hexanoyl-ACP + H+ + Malonyl-[acyl-carrier protein] → 6-methyl-3-oxo-octanoyl-ACP + acyl carrier protein + CO2  (cytoplasm)
   Genes: C7A17_RS01780 and (C7A17_RS08010 or C7A17_RS01420)

41. 6-methyl-3-oxo-octanoyl-ACPNADP+ oxidoreductase, EC 1.1.1.100
   6-methyl-3-oxo-octanoyl-ACP + H+ + NADPH ⇌ 6-methyl-3-hydroxy-octanoyl-ACP + NADP+  (cytoplasm)
   Genes: C7A17_RS15030 or C7A17_RS02670 or C7A17_RS14720 or C7A17_RS25530 or C7A17_RS19715 or C7A17_RS16555 or C7A17_RS24535 or C7A17_RS01430

42. 6-methyl-3-hydroxy-octanoyl-ACP hydro-lyase, EC 4.2.1.59
   6-methyl-3-hydroxy-octanoyl-ACP → 6-methyl-trans-oct-2-enoyl-ACP + H2O  (cytoplasm)

43. 6mtoct2eACP[c][e]:nad[c]P+ oxidoreductase (A-specific), EC 1.3.1.10
   6-methyl-trans-oct-2-enoyl-ACP + H+ + NADPH → 6-methyl-octanoyl-ACP + NADP+  (cytoplasm)
   Genes: C7A17_RS03005

44. 6-methyl-octanoyl-ACPmalonyl-[acyl-carrier-protein] C-acyltransferase (decarboxylating), EC 2.3.1.41
   6-methyl-octanoyl-ACP + H+ + Malonyl-[acyl-carrier protein] → 8-methyl-3-oxo-decanoyl-ACP + acyl carrier protein + CO2  (cytoplasm)
   Genes: (C7A17_RS08010 or C7A17_RS01420) and C7A17_RS01780

45. 8-methyl-3-oxo-decanoyl-ACPNADP+ oxidoreductase, EC 1.1.1.100
   8-methyl-3-oxo-decanoyl-ACP + H+ + NADPH ⇌ 8-methyl-3-hydroxy-decanoyl-ACP + NADP+  (cytoplasm)
   Genes: C7A17_RS25530 or C7A17_RS14720 or C7A17_RS15030 or C7A17_RS02670 or C7A17_RS01430 or C7A17_RS24535 or C7A17_RS16555 or C7A17_RS19715

46. 8-methyl-3-hydroxy-decanoyl-ACP hydro-lyase, EC 4.2.1.59
   8-methyl-3-hydroxy-decanoyl-ACP → 8-methyl-trans-dec-2-enoyl-ACP + H2O  (cytoplasm)

47. 8mtdec2eACP[c][e]:nad[c]P+ oxidoreductase (A-specific), EC 1.3.1.10
   8-methyl-trans-dec-2-enoyl-ACP + H+ + NADPH → 8-methyl-decanoyl-ACP + NADP+  (cytoplasm)
   Genes: C7A17_RS03005

48. 8-methyl-decanoyl-ACPmalonyl-[acyl-carrier-protein] C-acyltransferase (decarboxylating), EC 2.3.1.41
   8-methyl-decanoyl-ACP + H+ + Malonyl-[acyl-carrier protein] → 10-methyl-3-oxo-dodecanoyl-ACP + acyl carrier protein + CO2  (cytoplasm)
   Genes: C7A17_RS01780 and (C7A17_RS08010 or C7A17_RS01420)

49. 10-methyl-3-oxo-dodecanoyl-ACPNADP+ oxidoreductase, EC 1.1.1.100
   10-methyl-3-oxo-dodecanoyl-ACP + H+ + NADPH ⇌ 10-methyl-3-hydroxy-dodecanoyl-ACP + NADP+  (cytoplasm)
   Genes: C7A17_RS02670 or C7A17_RS15030 or C7A17_RS25530 or C7A17_RS14720 or C7A17_RS19715 or C7A17_RS16555 or C7A17_RS24535 or C7A17_RS01430

50. 10-methyl-3-hydroxy-dodecanoyl-ACP hydro-lyase, EC 4.2.1.59
   10-methyl-3-hydroxy-dodecanoyl-ACP → 10-methyl-trans-dodec-2-enoyl-ACP + H2O  (cytoplasm)

51. 10mtddec2eACP[c][e]:nad[c]P+ oxidoreductase (A-specific), EC 1.3.1.10
   10-methyl-trans-dodec-2-enoyl-ACP + H+ + NADPH → 10-methyl-dodecanoyl-ACP + NADP+  (cytoplasm)
   Genes: C7A17_RS03005

52. 10-methyl-dodecanoyl-ACPmalonyl-[acyl-carrier-protein] C-acyltransferase (decarboxylating), EC 2.3.1.41
   10-methyl-dodecanoyl-ACP + H+ + Malonyl-[acyl-carrier protein] → 12-methyl-3-oxo-tetra-decanoyl-ACP + acyl carrier protein + CO2  (cytoplasm)
   Genes: (C7A17_RS08010 or C7A17_RS01420) and C7A17_RS01780

53. 12-methyl-3-oxo-tetra-decanoyl-ACPNADP+ oxidoreductase, EC 1.1.1.100
   12-methyl-3-oxo-tetra-decanoyl-ACP + H+ + NADPH ⇌ 12-methyl-3-hydroxy-tetra-decanoyl-ACP + NADP+  (cytoplasm)
   Genes: C7A17_RS16555 or C7A17_RS01430 or C7A17_RS24535 or C7A17_RS19715 or C7A17_RS25530 or C7A17_RS14720 or C7A17_RS15030 or C7A17_RS02670

54. 12-methyl-3-hydroxy-tetra-decanoyl-ACP hydro-lyase, EC 4.2.1.59
   12-methyl-3-hydroxy-tetra-decanoyl-ACP → 12-methyl-trans-tetra-dec-2-enoyl-ACP + H2O  (cytoplasm)

55. 12mtmrs2eACP[c][e]:nad[c]P+ oxidoreductase (A-specific), EC 1.3.1.10
   12-methyl-trans-tetra-dec-2-enoyl-ACP + H+ + NADPH → 12-methyl-tetra-decanoyl-ACP + NADP+  (cytoplasm)
   Genes: C7A17_RS03005

56. 12-methyl-tetra-decanoyl-ACPmalonyl-[acyl-carrier-protein] C-acyltransferase (decarboxylating), EC 2.3.1.41
   12-methyl-tetra-decanoyl-ACP + H+ + Malonyl-[acyl-carrier protein] → 14-methyl-3-oxo-hexa-decanoyl-ACP + acyl carrier protein + CO2  (cytoplasm)
   Genes: (C7A17_RS08010 or C7A17_RS01420) and C7A17_RS01780

57. 14-methyl-3-oxo-hexa-decanoyl-ACPNADP+ oxidoreductase, EC 1.1.1.100
   14-methyl-3-oxo-hexa-decanoyl-ACP + H+ + NADPH ⇌ 14-methyl-3-hydroxy-hexa-decanoyl-ACP + NADP+  (cytoplasm)
   Genes: C7A17_RS24535 or C7A17_RS01430 or C7A17_RS16555 or C7A17_RS19715 or C7A17_RS25530 or C7A17_RS14720 or C7A17_RS15030 or C7A17_RS02670

58. 14-methyl-3-hydroxy-hexa-decanoyl-ACP hydro-lyase, EC 4.2.1.59
   14-methyl-3-hydroxy-hexa-decanoyl-ACP → 14-methyl-trans-hexa-dec-2-enoyl-ACP + H2O  (cytoplasm)

59. 14mtpalm2eACP[c][e]:nad[c]P+ oxidoreductase (A-specific), EC 1.3.1.10
   14-methyl-trans-hexa-dec-2-enoyl-ACP + H+ + NADPH → 14-methyl-hexa-decanoyl-ACP + NADP+  (cytoplasm)
   Genes: C7A17_RS03005

60. 14-methyl-trans-hexa-dec-2-enoyl-ACPNAD+ oxidoreductase (A-specific), EC 1.3.1.9
   14-methyl-trans-hexa-dec-2-enoyl-ACP + H+ + NADH → 14-methyl-hexa-decanoyl-ACP + NAD+  (cytoplasm)
   Genes: C7A17_RS24170

61. 12-methyl-trans-tetra-dec-2-enoyl-ACPNAD+ oxidoreductase (A-specific), EC 1.3.1.9
   12-methyl-trans-tetra-dec-2-enoyl-ACP + H+ + NADH → 12-methyl-tetra-decanoyl-ACP + NAD+  (cytoplasm)
   Genes: C7A17_RS24170

62. 10-methyl-trans-dodec-2-enoyl-ACPNAD+ oxidoreductase (A-specific), EC 1.3.1.9
   10-methyl-trans-dodec-2-enoyl-ACP + H+ + NADH → 10-methyl-dodecanoyl-ACP + NAD+  (cytoplasm)
   Genes: C7A17_RS24170

63. 8-methyl-trans-dec-2-enoyl-ACPNAD+ oxidoreductase (A-specific), EC 1.3.1.9
   8-methyl-trans-dec-2-enoyl-ACP + H+ + NADH → 8-methyl-decanoyl-ACP + NAD+  (cytoplasm)
   Genes: C7A17_RS24170

64. 6-methyl-trans-oct-2-enoyl-ACPNAD+ oxidoreductase (A-specific), EC 1.3.1.9
   6-methyl-trans-oct-2-enoyl-ACP + H+ + NADH → 6-methyl-octanoyl-ACP + NAD+  (cytoplasm)
   Genes: C7A17_RS24170

65. 4-methyl-trans-hex-2-enoyl-ACPNAD+ oxidoreductase (A-specific), EC 1.3.1.9
   4-methyl-trans-hex-2-enoyl-ACP + H+ + NADH → 4-methyl-hexanoyl-ACP + NAD+  (cytoplasm)
   Genes: C7A17_RS24170

66. enoyl-[acyl-carrier-protein] reductase (NADH) (n-C10:0), EC 1.3.1.9
   H+ + NADH + trans-Dec-2-enoyl-[acyl-carrier protein] → Decanoyl-ACP (n-C10:0ACP) + NAD+  (cytoplasm)
   Genes: C7A17_RS24170

67. 3-oxoacyl-[acyl-carrier-protein] synthase (n-C12:0), EC 2.3.1.41
   Decanoyl-ACP (n-C10:0ACP) + H+ + Malonyl-[acyl-carrier protein] → 3-Oxododecanoyl-[acyl-carrier protein] + acyl carrier protein + CO2  (cytoplasm)
   Genes: (C7A17_RS01780 and (C7A17_RS01420 or C7A17_RS08010)) or C7A17_RS22720

68. 3-oxoacyl-[acyl-carrier-protein] reductase (n-C12:0), EC 1.1.1.100
   3-Oxododecanoyl-[acyl-carrier protein] + H+ + NADPH ⇌ (R)-3-Hydroxydodecanoyl-[acyl-carrier protein] + NADP+  (cytoplasm)
   Genes: C7A17_RS01430 or C7A17_RS24535 or C7A17_RS16555 or C7A17_RS19715 or C7A17_RS25530 or C7A17_RS14720 or C7A17_RS02670 or C7A17_RS15030

69. enoyl-[acyl-carrier-protein] reductase (NADPH) (n-C10:0), EC 1.3.1.10
   H+ + NADPH + trans-Dec-2-enoyl-[acyl-carrier protein] → Decanoyl-ACP (n-C10:0ACP) + NADP+  (cytoplasm)
   Genes: C7A17_RS03005

70. 10mtundec2eACP[c][e]:nad[c]P+ oxidoreductase (A-specific), EC 1.3.1.10
   10-methyl-trans-undec-2-enoyl-ACP + H+ + NADPH → 10-methyl-undecanoyl-ACP + NADP+  (cytoplasm)
   Genes: C7A17_RS03005

71. 10-methyl-undecanoyl-ACPmalonyl-[acyl-carrier-protein] C-acyltransferase (decarboxylating), EC 2.3.1.41
   10-methyl-undecanoyl-ACP + H+ + Malonyl-[acyl-carrier protein] → 12-methyl-3-oxo-tridecanoyl-ACP + acyl carrier protein + CO2  (cytoplasm)
   Genes: (C7A17_RS01420 or C7A17_RS08010) and C7A17_RS01780

72. 12-methyl-3-oxo-tridecanoyl-ACPNADP+ oxidoreductase, EC 1.1.1.100
   12-methyl-3-oxo-tridecanoyl-ACP + H+ + NADPH ⇌ 12-methyl-3-hydroxy-tridecanoyl-ACP + NADP+  (cytoplasm)
   Genes: C7A17_RS14720 or C7A17_RS25530 or C7A17_RS02670 or C7A17_RS15030 or C7A17_RS24535 or C7A17_RS01430 or C7A17_RS16555 or C7A17_RS19715

73. 10-methyl-trans-undec-2-enoyl-ACPNAD+ oxidoreductase (A-specific), EC 1.3.1.9
   10-methyl-trans-undec-2-enoyl-ACP + H+ + NADH → 10-methyl-undecanoyl-ACP + NAD+  (cytoplasm)
   Genes: C7A17_RS24170

74. enoyl-[acyl-carrier-protein] reductase (NADH) (n-C12:0), EC 1.3.1.9
   H+ + NADH + trans-Dodec-2-enoyl-[acyl-carrier protein] → Dodecanoyl-ACP (n-C12:0ACP) + NAD+  (cytoplasm)
   Genes: C7A17_RS24170

75. enoyl-[acyl-carrier-protein] reductase (NADPH) (n-C12:0), EC 1.3.1.10
   H+ + NADPH + trans-Dodec-2-enoyl-[acyl-carrier protein] → Dodecanoyl-ACP (n-C12:0ACP) + NADP+  (cytoplasm)
   Genes: C7A17_RS03005

76. 12mttritec2eACP[c][e]:nad[c]P+ oxidoreductase (A-specific), EC 1.3.1.10
   12-methyl-trans-tridec-2-enoyl-ACP + H+ + NADPH → 12-methyl-tridecanoyl-ACP + NADP+  (cytoplasm)
   Genes: C7A17_RS03005

77. 12-methyl-tridecanoyl-ACPmalonyl-[acyl-carrier-protein] C-acyltransferase (decarboxylating), EC 2.3.1.41
   12-methyl-tridecanoyl-ACP + H+ + Malonyl-[acyl-carrier protein] → 14-methyl-3-oxo-pentadecanoyl-ACP + acyl carrier protein + CO2  (cytoplasm)
   Genes: (C7A17_RS08010 or C7A17_RS01420) and C7A17_RS01780

78. 14-methyl-3-oxo-pentadecanoyl-ACPNADP+ oxidoreductase, EC 1.1.1.100
   14-methyl-3-oxo-pentadecanoyl-ACP + H+ + NADPH ⇌ 14-methyl-3-hydroxy-pentadecanoyl-ACP + NADP+  (cytoplasm)
   Genes: C7A17_RS19715 or C7A17_RS16555 or C7A17_RS01430 or C7A17_RS24535 or C7A17_RS02670 or C7A17_RS15030 or C7A17_RS25530 or C7A17_RS14720

79. 12-methyl-trans-tridec-2-enoyl-ACPNAD+ oxidoreductase (A-specific), EC 1.3.1.9
   12-methyl-trans-tridec-2-enoyl-ACP + H+ + NADH → 12-methyl-tridecanoyl-ACP + NAD+  (cytoplasm)
   Genes: C7A17_RS24170

80. enoyl-[acyl-carrier-protein] reductase (NADH) (n-C14:0), EC 1.3.1.9
   H+ + NADH + trans-Tetradec-2-enoyl-[acyl-carrier protein] → Myristoyl-ACP (n-C14:0ACP) + NAD+  (cytoplasm)
   Genes: C7A17_RS24170